Pathway: Valine, leucine and isoleucine degradation - Macrococcus brunensis
KEGG pathway mbru00280
Organism: Macrococcus brunensis (Prokaryotes > Bacteria > Bacilli > Macrococcus)
Genes are placed on KEGG's reference pathway by orthology. The organism may not use every step.
Class: Metabolism > Amino acid metabolism

## Reactions
* L-Leucine <=> 4-Methyl-2-oxopentanoate. L-Leucine + 2-Oxoglutarate <=> 4-Methyl-2-oxopentanoate + L-Glutamate (R01090, EC 2.6.1.42). Catalysed by branched-chain amino acid aminotransferase: MGG13_10460.
* 4-Methyl-2-oxopentanoate + Thiamin diphosphate => 3-Methyl-1-hydroxybutyl-ThPP. 4-Methyl-2-oxopentanoate + Thiamin diphosphate <=> 3-Methyl-1-hydroxybutyl-ThPP + CO2 (R07601, EC 1.2.4.4). Catalysed by 2-oxoisovalerate dehydrogenase E1 component subunit alpha: MGG13_00395; 2-oxoisovalerate dehydrogenase E1 component subunit beta: MGG13_00400.
* 3-Methyl-1-hydroxybutyl-ThPP + Enzyme N6-(lipoyl)lysine <=> [Dihydrolipoyllysine-residue (2-methylpropanoyl)transferase] S-(3-methylbutanoyl)dihydrolipoyllysine + Thiamin diphosphate (R07602, EC 1.2.4.4). Catalysed by 2-oxoisovalerate dehydrogenase E1 component subunit alpha: MGG13_00395; 2-oxoisovalerate dehydrogenase E1 component subunit beta: MGG13_00400.
* [Dihydrolipoyllysine-residue (2-methylpropanoyl)transferase] S-(3-methylbutanoyl)dihydrolipoyllysine => 3-Methylbutanoyl-CoA + Enzyme N6-(dihydrolipoyl)lysine. 3-Methylbutanoyl-CoA + Enzyme N6-(dihydrolipoyl)lysine <=> CoA + [Dihydrolipoyllysine-residue (2-methylpropanoyl)transferase] S-(3-methylbutanoyl)dihydrolipoyllysine (R04097, EC 2.3.1.168). Catalysed by 2-oxoisovalerate dehydrogenase E2 component (dihydrolipoyl transacylase): MGG13_00405.
* Enzyme N6-(dihydrolipoyl)lysine => Enzyme N6-(lipoyl)lysine. Enzyme N6-(dihydrolipoyl)lysine + NAD+ <=> Enzyme N6-(lipoyl)lysine + NADH + H+ (R07618, EC 1.8.1.4). Catalysed by dihydrolipoyl dehydrogenase: lpdA (MGG13_00390), lpdA (MGG13_04320).
* L-Leucine <=> 4-Methyl-2-oxopentanoate. L-Leucine + H2O + NAD+ <=> 4-Methyl-2-oxopentanoate + Ammonia + NADH + H+ (R01088, EC 1.4.1.9). Catalysed by leucine dehydrogenase: MGG13_06685.
* 3-Methyl-2-oxobutanoic acid + Thiamin diphosphate => 2-Methyl-1-hydroxypropyl-ThPP. 3-Methyl-2-oxobutanoic acid + Thiamin diphosphate <=> 2-Methyl-1-hydroxypropyl-ThPP + CO2 (R07599, EC 1.2.4.4). Catalysed by 2-oxoisovalerate dehydrogenase E1 component subunit alpha: MGG13_00395; 2-oxoisovalerate dehydrogenase E1 component subunit beta: MGG13_00400.
* 2-Methyl-1-hydroxypropyl-ThPP + Enzyme N6-(lipoyl)lysine <=> [Dihydrolipoyllysine-residue (2-methylpropanoyl)transferase] S-(2-methylpropanoyl)dihydrolipoyllysine + Thiamin diphosphate (R07600, EC 1.2.4.4). Catalysed by 2-oxoisovalerate dehydrogenase E1 component subunit alpha: MGG13_00395; 2-oxoisovalerate dehydrogenase E1 component subunit beta: MGG13_00400.
* (S)-3-Methyl-2-oxopentanoic acid + Thiamin diphosphate => 2-Methyl-1-hydroxybutyl-ThPP. (S)-3-Methyl-2-oxopentanoic acid + Thiamin diphosphate <=> 2-Methyl-1-hydroxybutyl-ThPP + CO2 (R07603, EC 1.2.4.4). Catalysed by 2-oxoisovalerate dehydrogenase E1 component subunit alpha: MGG13_00395; 2-oxoisovalerate dehydrogenase E1 component subunit beta: MGG13_00400.
* Enzyme N6-(lipoyl)lysine + 2-Methyl-1-hydroxybutyl-ThPP => [Dihydrolipoyllysine-residue (2-methylpropanoyl)transferase] S-(2-methylbutanoyl)dihydrolipoyllysine + Thiamin diphosphate. 2-Methyl-1-hydroxybutyl-ThPP + Enzyme N6-(lipoyl)lysine <=> [Dihydrolipoyllysine-residue (2-methylpropanoyl)transferase] S-(2-methylbutanoyl)dihydrolipoyllysine + Thiamin diphosphate (R07604, EC 1.2.4.4). Catalysed by 2-oxoisovalerate dehydrogenase E1 component subunit alpha: MGG13_00395; 2-oxoisovalerate dehydrogenase E1 component subunit beta: MGG13_00400.
* [Dihydrolipoyllysine-residue (2-methylpropanoyl)transferase] S-(2-methylbutanoyl)dihydrolipoyllysine => (S)-2-Methylbutanoyl-CoA + Enzyme N6-(dihydrolipoyl)lysine. (S)-2-Methylbutanoyl-CoA + Enzyme N6-(dihydrolipoyl)lysine <=> CoA + [Dihydrolipoyllysine-residue (2-methylpropanoyl)transferase] S-(2-methylbutanoyl)dihydrolipoyllysine (R03174, EC 2.3.1.168). Catalysed by 2-oxoisovalerate dehydrogenase E2 component (dihydrolipoyl transacylase): MGG13_00405.
* [Dihydrolipoyllysine-residue (2-methylpropanoyl)transferase] S-(2-methylpropanoyl)dihydrolipoyllysine => 2-Methylpropanoyl-CoA + Enzyme N6-(dihydrolipoyl)lysine. 2-Methylpropanoyl-CoA + Enzyme N6-(dihydrolipoyl)lysine <=> CoA + [Dihydrolipoyllysine-residue (2-methylpropanoyl)transferase] S-(2-methylpropanoyl)dihydrolipoyllysine (R02662, EC 2.3.1.168). Catalysed by 2-oxoisovalerate dehydrogenase E2 component (dihydrolipoyl transacylase): MGG13_00405.
* (S)-Methylmalonate semialdehyde => Methylmalonate. (S)-Methylmalonate semialdehyde + NAD+ + H2O <=> Methylmalonate + NADH + H+ (R03869, EC 1.2.1.3). Catalysed by aldehyde dehydrogenase (NAD+): MGG13_04920.
* L-Valine <=> 3-Methyl-2-oxobutanoic acid. L-Valine + 2-Oxoglutarate <=> 3-Methyl-2-oxobutanoic acid + L-Glutamate (R01214, EC 2.6.1.42). Catalysed by branched-chain amino acid aminotransferase: MGG13_10460.
* L-Valine <=> 3-Methyl-2-oxobutanoic acid. L-Valine + H2O + NAD+ <=> 3-Methyl-2-oxobutanoic acid + Ammonia + NADH + H+ (R01434, EC 1.4.1.9). Catalysed by leucine dehydrogenase: MGG13_06685.
* L-Isoleucine <=> (S)-3-Methyl-2-oxopentanoic acid. L-Isoleucine + 2-Oxoglutarate <=> (S)-3-Methyl-2-oxopentanoic acid + L-Glutamate (R02199, EC 2.6.1.42). Catalysed by branched-chain amino acid aminotransferase: MGG13_10460.
